Organism: Blastococcus tunisiensis. Proteins placed by automatic annotation (unreviewed entries).

Sub-pathway: 5-oxo-4,5-dihydro-2-furylacetate from catechol
Step 3 of 3: muconolactone Delta-isomerase (EC 5.3.3.4). Genes: SAMN05216574_12243 (A0A1I2KL26)
  (S)-muconolactone = (4,5-dihydro-5-oxofuran-2-yl)-acetate [RHEA:12348]

Pathway: beta-ketoadipate pathway (aromatic compound metabolism) in Blastococcus tunisiensis.
